# DNA damage response > nucleotide excision repair (NER) > transcription-coupled nucleotide excision repair (TC-NER) > DNA repair factor (UVSSA)

Organism: Chenopodium quinoa
Source: MapMan bin assignment (MapMan store resource 546)

Genes assigned to this bin (2):
- aur62004500-ra
- aur62023453-ra

Identifier: 14.6.2.4
Parent bin: DNA damage response > nucleotide excision repair (NER) > transcription-coupled nucleotide excision repair (TC-NER)
